EMBL GEMs actinobacterium LLX17: Alternate Carbon Metabolism
Organism: actinobacterium LLX17
60 reactions and 48 genes.
The model file names no subsystems; reactions are grouped by the subsystem or pathway that their identifiers have in BiGG, VMH, KEGG or MetaCyc, so a group may be only a fragment of its pathway.

1. 2hh24dd hydratase (2HH24DDH1)
   H2O + 2-Hydroxyhepta-2-4-dienedioate => 2,4-Dihydroxyhept-2-enedioate  (cytosol)
   Genes: WP_023645837.1

2. 2,4-dihydroxyhept-2-ene-1,7-dioic acid aldolase (DHEDAA), EC 4.1.2.52
   2,4-Dihydroxyhept-2-enedioate => Pyruvate + Succinic semialdehyde  (cytosol)

3. Methylisocitrate lyase (MCITL2), EC 4.1.3.30
   Methylisocitrate <=> Pyruvate + Succinate  (cytosol)
   Genes: WP_023646536.1

4. 5-dehydro-D-gluconate reductase (5DGLCNR), EC 1.1.1.69
   5-Dehydro-D-gluconate + H+ + Nicotinamide adenine dinucleotide phosphate - reduced <=> D-Gluconate + Nicotinamide adenine dinucleotide phosphate  (cytosol)
   Genes: WP_023645924.1

5. Gluconokinase (GNK), EC 2.7.1.12
   ATP + D-Gluconate => 6-Phospho-D-gluconate + ADP + H+  (cytosol)
   Genes: WP_023646348.1

6. Alcohol dehydrogenase (methanol) (ALCD1), EC 1.1.1.244
   Methanol + Nicotinamide adenine dinucleotide <=> Formaldehyde + H+ + Nicotinamide adenine dinucleotide - reduced  (cytosol)
   Genes: WP_023647031.1

7. Alcohol dehydrogenase (glycerol) (ALCD19), EC 1.1.1.72
   D-Glyceraldehyde + H+ + Nicotinamide adenine dinucleotide - reduced <=> Glycerol + Nicotinamide adenine dinucleotide  (cytosol)
   Genes: WP_023647031.1

8. Glycerol kinase (GLYK), EC 2.7.1.30
   ATP + Glycerol => ADP + Glycerol 3-phosphate + H+  (cytosol)
   Genes: WP_023646742.1

9. Alcohol dehydrogenase (butanol) (ALCD4), EC 1.1.1, 1.1.1.-
   Nicotinamide adenine dinucleotide + Butanol <=> Butanal + H+ + Nicotinamide adenine dinucleotide - reduced  (cytosol)
   Genes: WP_023647031.1

10. Aldehyde dehydrogenase (butanal, NAD) (ALDD4)
   Butanal + H2O + Nicotinamide adenine dinucleotide => Butyrate (n-C4:0) + 2 H+ + Nicotinamide adenine dinucleotide - reduced  (cytosol)
   Genes: WP_051339023.1

11. Butyraldehyde:ferredoxin oxidoreductase (BUTAFDOR)
   Butanal + H2O + Ferredoxin (oxidized form 4:2) <=> Butyrate (n-C4:0) + 3 H+ + Ferredoxin (reduced form 4:2)  (cytosol)

12. Pyruvate synthase (POR3b)
   2-Oxobutanoate + Coenzyme A + Ferredoxin (oxidized form 4:2) <=> CO2 + H+ + Propanoyl-CoA + Ferredoxin (reduced form 4:2)  (cytosol)

13. 3-methyl-2-oxopentanoate dehydrogenase (ferredoxin) (VOR3b)
   (S)-3-Methyl-2-oxopentanoate + Coenzyme A + Ferredoxin (oxidized form 4:2) <=> CO2 + H+ + 2-Methylbutanoyl-CoA + Ferredoxin (reduced form 4:2)  (cytosol)

14. 2-methylcitrate synthase (MCITS), EC 2.3.3.5
   H2O + Oxaloacetate + Propanoyl-CoA => 2-Methylcitrate + Coenzyme A + H+  (cytosol)

15. Aldehyde dehydrogenase (propanal, NADP) (ALDD3y)
   H2O + Nicotinamide adenine dinucleotide phosphate + Propanal => 2 H+ + Nicotinamide adenine dinucleotide phosphate - reduced + Propionate (n-C3:0)  (cytosol)
   Genes: WP_023645195.1

16. Acetate-CoA ligase (ADP-forming) (ACCOAL), EC 6.2.1.13
   ATP + Coenzyme A + Propionate (n-C3:0) => ADP + Phosphate + Propanoyl-CoA  (cytosol)
   Genes: WP_029015442.1

17. Allantoate amidohydrolase (ALLTAMH), EC 3.5.3.9
   Allantoate + 2 H+ + 2 H2O => CO2 + 2 Ammonium + (-)-Ureidoglycolate  (cytosol)

18. Arginine deiminase (ARGDr), EC 3.5.3.6
   L-Arginine + H2O => L-Citrulline + Ammonium  (cytosol)
   Genes: WP_023647568.1

19. 3,5-cyclic-nucleotide phosphodiesterase (CDGUNPD)
   H2O + Cyclic diguanosine monophosphate => H+ + 5-Phosphoguanylyl(3->5)guanosine  (cytosol)
   Genes: WP_027588658.1 or WP_038273497.1 or WP_081692474.1 or WP_081692586.1

20. Galactokinase (GALKr), EC 2.7.1.6
   ATP + D-Galactose <=> ADP + Alpha-D-Galactose 1-phosphate + H+  (cytosol)
   Genes: WP_023646894.1

21. UDPglucose--hexose-1-phosphate uridylyltransferase (UGLT), EC 2.7.7.12
   Alpha-D-Galactose 1-phosphate + UDPglucose <=> D-Glucose 1-phosphate + UDPgalactose  (cytosol)

22. Maltodextrin phosphorylase (maltopentaose) (MLTP1), EC 2.4.1.1
   Maltopentaose + Phosphate <=> D-Glucose 1-phosphate + Maltotetraose  (cytosol)

23. Amylomaltase (maltotetraose) (AMALT2), EC 2.4.1.25
   Maltose + Maltotetraose => D-Glucose + Maltopentaose  (cytosol)
   Genes: WP_051339254.1

24. Xylose isomerase (XYLI2), EC 5.3.1.5
   D-Glucose <=> D-Fructose  (cytosol)

25. Hexokinase (D-fructose:ATP) (HEX7), EC 2.7.1.4
   ATP + D-Fructose => ADP + D-Fructose 6-phosphate + H+  (cytosol)
   Genes: WP_023647391.1 or WP_038273639.1

26. Mannose-6-phosphate isomerase (MAN6PI), EC 5.3.1.8
   D-Mannose 6-phosphate <=> D-Fructose 6-phosphate  (cytosol)
   Genes: WP_023647080.1 or WP_023647347.1 or WP_081692726.1

27. Amylomaltase (maltopentaose) (AMALT3), EC 2.4.1.25
   Maltose + Maltopentaose => D-Glucose + Maltohexaose  (cytosol)
   Genes: WP_051339254.1

28. Amylomaltase (maltohexaose) (AMALT4), EC 2.4.1.25
   Maltose + Maltohexaose => D-Glucose + Maltoheptaose  (cytosol)
   Genes: WP_051339254.1

29. Maltodextrin glucosidase (maltotetraose) (MLTG2)
   H2O + Maltotetraose => D-Glucose + Maltotriose  (cytosol)

30. Amylomaltase (maltotriose) (AMALT1), EC 2.4.1.25
   Maltose + Maltotriose => D-Glucose + Maltotetraose  (cytosol)
   Genes: WP_051339254.1

31. Maltooligosyltrehalose synthase (maltotetraose) (MOTS1)
   Maltotetraose => Maltosyltrehalose  (cytosol)

32. Maltooligosyltrehalose trehalohydrolase (maltosyltrehalose) (MOTH1)
   H2O + Maltosyltrehalose => Maltose + Trehalose  (cytosol)

33. Maltose trehalose isomerase (MTI), EC 5.4.99.16
   Trehalose <=> Maltose  (cytosol)
   Genes: WP_023646820.1 or WP_023646821.1

34. UDPglucose 4-epimerase (UDPG4E), EC 5.1.3.2
   UDPglucose <=> UDPgalactose  (cytosol)
   Genes: WP_023645070.1 or WP_023645805.1 or WP_023646036.1 or WP_023646750.1 or WP_023647238.1

35. Glycolate oxidase (GLYCTO2)
   Glycolate + Ubiquinone-8 => Glyoxylate + Ubiquinol-8  (cytosol)
   Genes: WP_023645697.1

36. Glycine transaminase (GLYTA), EC 2.6.1.44
   L-Glutamate + Glyoxylate => 2-Oxoglutarate + Glycine  (cytosol)

37. Glycolate oxidase (GLYCTO3)
   Glycolate + Menaquinone 8 => Glyoxylate + Menaquinol 8  (cytosol)
   Genes: WP_023645697.1

38. Glycolate oxidase (GLYCTO4)
   2-Demethylmenaquinone 8 + Glycolate => 2-Demethylmenaquinol 8 + Glyoxylate  (cytosol)
   Genes: WP_023645697.1

39. Lactaldehyde dehydrogenase (LCADi), EC 1.2.1.22
   H2O + L-Lactaldehyde + Nicotinamide adenine dinucleotide => 2 H+ + L-Lactate + Nicotinamide adenine dinucleotide - reduced  (cytosol)
   Genes: WP_023645195.1 or WP_051339023.1

40. Lacaldehyde reductase (S-propane-1,2-diol forming) (LCARS), EC 1.1.1.77
   H+ + L-Lactaldehyde + Nicotinamide adenine dinucleotide - reduced <=> (S)-Propane-1,2-diol + Nicotinamide adenine dinucleotide  (cytosol)

41. Methylmalonyl-CoA mutase (MMM)
   Succinyl-CoA => (S)-Methylmalonyl-CoA  (cytosol)
   Genes: WP_023646538.1

42. Methylmalonyl-CoA epimerase (MME), EC 5.1.99.1
   (R)-Methylmalonyl-CoA <=> (S)-Methylmalonyl-CoA  (cytosol)
   Genes: WP_023646525.1 or WP_023647582.1

43. Methylmalonyl-CoA mutase (MMM2), EC 5.4.99.2
   Succinyl-CoA => (R)-Methylmalonyl-CoA  (cytosol)
   Genes: WP_023646538.1 or (WP_023645216.1 and WP_023645217.1)

44. Ring 1,2-phenylacetyl-CoA epoxidase (NADPH) (PACCOAE)
   H+ + Nicotinamide adenine dinucleotide phosphate - reduced + O2 + Phenylacetyl-CoA => H2O + Nicotinamide adenine dinucleotide phosphate + Ring 1,2-epoxyphenylacetyl-CoA  (cytosol)

45. Ring 1,2-epoxyphenylacetyl-CoA isomerase (oxepin-CoA forming) (REPHACCOAI)
   Ring 1,2-epoxyphenylacetyl-CoA <=> 2-oxepin-2(3H)-ylideneacetyl-CoA  (cytosol)
   Genes: WP_023644994.1

46. Oxepin-CoA hydrolase/ 3-oxo-5,6-dehydrosuberyl-CoA semialdehyde dehydrogenase (NADP+) (OXCOAHDH)
   2-oxepin-2(3H)-ylideneacetyl-CoA + 2 H2O + Nicotinamide adenine dinucleotide phosphate => 3-oxo-5,6-dehydrosuberyl-CoA + 2 H+ + Nicotinamide adenine dinucleotide phosphate - reduced  (cytosol)
   Genes: WP_051339270.1

47. 3-oxo-5,6-dehydrosuberyl-CoA thiolase (OXDHCOAT), EC 2.3.1.223
   3-oxo-5,6-dehydrosuberyl-CoA + Coenzyme A => 2,3-dehydroadipyl-CoA + Acetyl-CoA  (cytosol)
   Genes: (WP_023644994.1 and WP_023645374.1) or (WP_023644994.1 and WP_023647448.1)

48. 2,3-dehydroadipyl-CoA hydratase (DHACOAH), EC 4.2.1.17
   2,3-dehydroadipyl-CoA + H2O <=> (3S)-3-Hydroxyadipyl-CoA  (cytosol)
   Genes: WP_029015466.1

49. 3-hydroxyadipyl-CoA dehydrogenase (NAD+) (HADPCOADH3), EC 1.1.1.35
   (3S)-3-Hydroxyadipyl-CoA + Nicotinamide adenine dinucleotide <=> H+ + Nicotinamide adenine dinucleotide - reduced + 3-Oxoadipyl-CoA  (cytosol)
   Genes: WP_023646530.1

50. Phosphomannomutase (PMANM), EC 5.4.2.8
   D-Mannose 1-phosphate <=> D-Mannose 6-phosphate  (cytosol)
   Genes: WP_023646767.1 or WP_023646867.1 or WP_023646986.1

51. Mannose 6-phosphate phosphatase (MN6PP)
   H2O + D-Mannose 6-phosphate => D-Mannose + Phosphate  (cytosol)
   Genes: WP_023645999.1

52. Hexokinase (D-mannose:ATP) (HEX4), EC 2.7.1.7
   ATP + D-Mannose => ADP + H+ + D-Mannose 6-phosphate  (cytosol)

53. Phosphopentomutase 2 (deoxyribose) (PPM2), EC 5.4.2.7
   2-Deoxy-D-ribose 1-phosphate <=> 2-Deoxy-D-ribose 5-phosphate  (cytosol)

54. Deoxyribose-phosphate aldolase (DRPA), EC 4.1.2.4
   2-Deoxy-D-ribose 5-phosphate => Acetaldehyde + Glyceraldehyde 3-phosphate  (cytosol)
   Genes: WP_023646868.1

55. Aldehyde dehydrogenase (acetaldehyde, NAD) (ALDD2x), EC 1.2.1.5
   Acetaldehyde + H2O + Nicotinamide adenine dinucleotide => Acetate + 2 H+ + Nicotinamide adenine dinucleotide - reduced  (cytosol)
   Genes: WP_023645195.1 or WP_023645568.1 or WP_051339023.1

56. Aldehyde dehydrogenase (acetaldehyde, NADP) (ALDD2y), EC 1.2.1.5
   Acetaldehyde + H2O + Nicotinamide adenine dinucleotide phosphate => Acetate + 2 H+ + Nicotinamide adenine dinucleotide phosphate - reduced  (cytosol)
   Genes: WP_023645195.1

57. Ribokinase (RBK), EC 2.7.1.15
   ATP + D-Ribose => ADP + H+ + Alpha-D-Ribose 5-phosphate  (cytosol)
   Genes: WP_038273639.1

58. Tartronate semialdehyde reductase (TRSARr), EC 1.1.1.60
   2-Hydroxy-3-oxopropanoate + H+ + Nicotinamide adenine dinucleotide - reduced <=> (R)-Glycerate + Nicotinamide adenine dinucleotide  (cytosol)

59. Trehalose-6-phosphate hydrolase (TRE6PH), EC 3.2.1.93
   H2O + Alpha,alpha'-Trehalose 6-phosphate => D-Glucose 6-phosphate + D-Glucose  (cytosol)
   Genes: WP_023646819.1

60. Alpha,alpha-trehalose-phosphate synthase (UDP-forming) (TRE6PS), EC 2.4.1.15
   D-Glucose 6-phosphate + UDPglucose => H+ + Alpha,alpha'-Trehalose 6-phosphate + UDP  (cytosol)
   Genes: WP_023645169.1

Genes: WP_023645837.1, WP_023645924.1, WP_029015442.1, WP_023647031.1, WP_023645195.1, WP_023645568.1, WP_051339023.1, WP_051339254.1, WP_023647568.1, WP_027588658.1, WP_038273497.1, WP_081692474.1, WP_081692586.1, WP_029015466.1, WP_023646868.1, WP_023646894.1, WP_023645697.1, WP_023646742.1, WP_023646348.1, WP_023646530.1, WP_023647391.1, WP_038273639.1, WP_023647080.1, WP_023647347.1, WP_081692726.1, WP_023646536.1, WP_023646525.1, WP_023647582.1, WP_023646538.1, WP_023645216.1, WP_023645217.1, WP_023645999.1, WP_023646820.1, WP_023646821.1, WP_051339270.1, WP_023644994.1, WP_023645374.1, WP_023647448.1, WP_023646767.1, WP_023646867.1, WP_023646986.1, WP_023646819.1, WP_023645169.1, WP_023645070.1, WP_023645805.1, WP_023646036.1, WP_023646750.1, WP_023647238.1